Malonyl-CoA biosynthesis in Dromaius novaehollandiae

Class: Lipid metabolism. Proteins placed by automatic annotation (unreviewed entries).

Other members. Genes: ACACA (A0A8C4IYB2), ACACB (A0A8C4K2L5)
